A KEGG organism pathway
Organism: Methylovirgula ligni (Prokaryotes > Bacteria > Alphaproteobacteria > Methylovirgula)
Projected from a reference pathway through KEGG orthologs, so not all of it need apply to this organism.

## Reaction sequence 1
Step 1: Acetyl-CoA <=> Acetyl phosphate. Acetyl-CoA + Orthophosphate <=> CoA + Acetyl phosphate (R00230, EC 2.3.1.8). Catalysed by phosphate acetyltransferase: CWB41_08640.
Step 2: Acetyl phosphate <=> Acetate. ATP + Acetate <=> ADP + Acetyl phosphate (R00315, EC 2.7.2.1). Catalysed by acetate kinase: CWB41_08645.

The pathway described above: Taurine and hypotaurine metabolism - Methylovirgula ligni
KEGG pathway mlg00430
Class: Metabolism > Metabolism of other amino acids

## Modules complete in this genome
* Phosphate acetyltransferase-acetate kinase pathway, acetyl-CoA => acetate (M00579)
